Organism: Rattus norvegicus (translated from human by orthology)

Regulation collected from pathway and interaction resources:
A0A8I5ZXN2 acts on [this gene product] [HPRD, PhosphoPoint; PMID 15761153]
Cul3 activates [this gene product] [SIGNOR; PMID 31337872]

Target: Lztr1
Identifier: A6JSL5